Glycolysis in Streptococcus halitosis

Class: Carbohydrate degradation. Proteins placed by automatic annotation (unreviewed entries).

Sub-pathway: D-glyceraldehyde 3-phosphate and glycerone phosphate from D-glucose
Step 2 of 4: glucose-6-phosphate isomerase (EC 5.3.1.9). Genes: pgi (DB729_008610, A0A3R8LUF4)
  alpha-D-glucose 6-phosphate = beta-D-fructose 6-phosphate [RHEA:11816]
Step 3 of 4: 6-phosphofructokinase (EC 2.7.1.11). Genes: pfkA (DB729_006370, A0A426FYV3)
  beta-D-fructose 6-phosphate + ATP = beta-D-fructose 1,6-bisphosphate + ADP + H(+) [RHEA:16109]

Sub-pathway: D-glyceraldehyde 3-phosphate from glycerone phosphate
Step 1 of 1: triose-phosphate isomerase (EC 5.3.1.1). Genes: tpiA (DB729_001020, A0A426FVY7)
  D-glyceraldehyde 3-phosphate = dihydroxyacetone phosphate [RHEA:18585]

Sub-pathway: pyruvate from D-glyceraldehyde 3-phosphate
Step 2 of 5: phosphoglycerate kinase (EC 2.7.2.3). Genes: pgk (DB729_006645, A0A426FV51)
  (2R)-3-phosphoglycerate + ATP = (2R)-3-phospho-glyceroyl phosphate + ADP [RHEA:14801]
Step 3 of 5: phosphoglycerate mutase (2,3-diphosphoglycerate-dependent) (EC 5.4.2.11); phosphoglycerate mutase (2,3-diphosphoglycerate-independent) (EC 5.4.2.12). Genes: gpmA (DB729_004245, A0A426FXW4)
  (2R)-2-phosphoglycerate = (2R)-3-phosphoglycerate [RHEA:15901]
Step 4 of 5: phosphopyruvate hydratase (EC 4.2.1.11). Genes: eno (DB729_005520, A0A3R8MY66)
  (2R)-2-phosphoglycerate = phosphoenolpyruvate + H2O [RHEA:10164]
Step 5 of 5: pyruvate kinase (EC 2.7.1.40). Genes: pyk (DB729_006365, A0A3R8NXD4)
  pyruvate + ATP = phosphoenolpyruvate + ADP + H(+) [RHEA:18157]
